Organism: Acuticoccus sediminis. Proteins placed by automatic annotation (unreviewed entries).

Member: 3-hydroxyacyl-CoA dehydrogenase (EC 1.1.1.35). Genes: DLJ53_26295 (A0A8B2NNC4), DLJ53_20225 (A0A8B2NRS3)
  a (3S)-3-hydroxyacyl-CoA + NAD(+) = a 3-oxoacyl-CoA + NADH + H(+) [RHEA:22432]
Other members. Genes: DLJ53_03990 (A0A8B2P0H5)

Pathway: fatty acid beta-oxidation (lipid metabolism) in Acuticoccus sediminis.
